Siroheme biosynthesis in Acidithrix ferrooxidans

Class: Porphyrin-containing compound metabolism. Proteins placed by automatic annotation (unreviewed entries).

Other members. Genes: cysG2 (AXFE_29580, A0A0D8HGI1), cysG1 (AXFE_19100, A0A0D8HHD2)
